Protein biosynthesis > ribosome biogenesis > large ribosomal subunit (LSU) > LSU proteome > component RPL23
Pisum sativum, MapMan bin assignment (PLAZA 5.0)

Identifier: 17.1.2.1.23
Parent bin: Protein biosynthesis > ribosome biogenesis > large ribosomal subunit (LSU) > LSU proteome

Genes assigned to this bin (2):
- Psat3g053600
- Psat6g062960
